A KEGG organism pathway
Organism: Cololabis saira (Pacific saury) (Eukaryotes > Animals > Fishes > other Teleostei)
The steps and any description are KEGG's general ones. This genome's genes are matched to them by orthology.

Genes
  polr1a (133447277): DNA-directed RNA polymerase I subunit RPA1 [K02999; EC 2.7.7.6]
  polr1h (133461211): DNA-directed RNA polymerase I subunit RPA12 [K03000]
  polr1b (133463490): DNA-directed RNA polymerase I subunit RPA2 [K03002; EC 2.7.7.6]
  polr1f (133461586): DNA-directed RNA polymerase I subunit RPA43 [K03004]
  polr1e (133422104): DNA-directed RNA polymerase I subunit RPA49 [K03005]
  polr2a (133419991): DNA-directed RNA polymerase II subunit RPB1 [K03006; EC 2.7.7.6]
  polr2l (133461556): DNA-directed RNA polymerases I, II, and III subunit RPABC5 [K03007]
  polr2j (133449040): DNA-directed RNA polymerase II subunit RPB11-a [K03008]
  polr2k (133461060): DNA-directed RNA polymerases I, II, and III subunit RPABC4 [K03009]
  polr2b (133446705): DNA-directed RNA polymerase II subunit RPB2 isoform X1 [K03010; EC 2.7.7.6]
  polr2c (133444659): DNA-directed RNA polymerase II subunit RPB3 [K03011]
  polr2d (133442472): DNA-directed RNA polymerase II subunit RPB4 [K03012]
  polr2eb (133458161): DNA-directed RNA polymerases I, II, and III subunit RPABC1 [K03013]
  polr2f (133421420): DNA-directed RNA polymerases I, II, and III subunit RPABC2 [K03014]
  polr2g (133447049): DNA-directed RNA polymerase II subunit RPB7 [K03015]
  polr2h (133457833): DNA-directed RNA polymerases I, II, and III subunit RPABC3 [K03016]
  polr2i (133442294): DNA-directed RNA polymerase II subunit RPB9 [K03017]
  polr3a (133419382): DNA-directed RNA polymerase III subunit RPC1 [K03018; EC 2.7.7.6]
  polr3k (133421608): DNA-directed RNA polymerase III subunit RPC11 [K03019]
  polr1d (133447643): DNA-directed RNA polymerases I and III subunit RPAC2 [K03020]
  polr3b (133444369): DNA-directed RNA polymerase III subunit RPC2 [K03021; EC 2.7.7.6]
  polr3h (133421410): DNA-directed RNA polymerase III subunit RPC8 [K03022]
  polr3c (133432635): DNA-directed RNA polymerase III subunit RPC3 [K03023]
  polr3glb (133440825): DNA-directed RNA polymerase III subunit RPC7 [K03024]
  polr3g (133450378): DNA-directed RNA polymerase III subunit RPC7 [K03024]
  polr3f (133453063): DNA-directed RNA polymerase III subunit RPC6 [K03025]
  polr3d (133451011): DNA-directed RNA polymerase III subunit RPC4 [K03026]
  polr1c (133463433): DNA-directed RNA polymerases I and III subunit RPAC1 [K03027]
  polr3e (133419581): DNA-directed RNA polymerase III subunit RPC5 [K14721]
  polr2m (133420772): DNA-directed RNA polymerase II subunit GRINL1A [K21987]
  crcp (133459593): DNA-directed RNA polymerase III subunit RPC9 [K25304]
  polr1g (133442452): DNA-directed RNA polymerase I subunit RPA34 [K25436]

Name of this pathway: RNA polymerase - Cololabis saira (Pacific saury)
KEGG pathway csai03020
Class: Genetic Information Processing > Transcription
